36807.3 (emmamglass/ProbioticsAndWomensHealth): Glycolysis / Gluconeogenesis
Organism: Microbacterium laevaniformans
27 reactions and 63 genes.
The model file names no subsystems; reactions are grouped by the subsystem or pathway that their identifiers have in BiGG, VMH, KEGG or MetaCyc, so a group may be only a fragment of its pathway.
The model names genes by KEGG entries, such as aza:AZKH_2682. These are probably homologs, not this organism's own genes.

1. ATP:alpha-D-glucose 6-phosphotransferase, EC 2.7.1.1, 2.7.1.2
   ATP + ALPHA-D-GLUCOSE ⇌ 6-O-phosphonato-alpha-D-glucopyranose + ADP + H+  (cytosol)
   Genes: aza:AZKH_2682 or mhos:CXR34_11830 or mhos:CXR34_14465 or mhos:CXR34_03210 or jsv:CNX70_12780 or myl:C3E77_01360 or art:Arth_0580

2. RXN-6182, EC 5.3.1.9
   6-O-phosphonato-alpha-D-glucopyranose ⇌ 6-O-phosphonato-beta-D-fructofuranose  (cytosol)
   Genes: mhos:CXR34_03520 or mhos:CXR34_11450

3. D-fructose 1,6-diphosphatase, EC 3.1.3.11
   1,6-di-O-phosphonato-beta-D-fructofuranose + H2O ⇌ Phosphate + 6-O-phosphonato-beta-D-fructofuranose  (cytosol)
   Genes: mhos:CXR34_07180

4. 6-phosphofructokinase, EC 2.7.1.11
   ATP + 6-O-phosphonato-beta-D-fructofuranose ⇌ ADP + H+ + 1,6-di-O-phosphonato-beta-D-fructofuranose  (cytosol)
   Genes: mhos:CXR34_12775

5. 1,6-Diphosphofructose aldolase, EC 4.1.2.13
   1,6-di-O-phosphonato-beta-D-fructofuranose ⇌ Glycerone-phosphate + Glyceraldehyde3-phosphate  (cytosol)
   Genes: mhos:CXR34_07175

6. Triosephosphate Isomerase, EC 5.3.1.1
   Glyceraldehyde3-phosphate ⇌ Glycerone-phosphate  (cytosol)
   Genes: mhos:CXR34_11480 or mprt:ET475_09055

7. 3-phosphoglyceraldehyde dehydrogenase, EC 1.2.1.12, 1.2.1.59
   NAD + Phosphate + Glyceraldehyde3-phosphate ⇌ NADH + H+ + 1,3-Bisphospho-D-glycerate  (cytosol)
   Genes: moy:CVS54_03751 or mhos:CXR34_11490

8. 3-PGK, EC 2.7.2.3
   ATP + 3-Phosphoglycerate ⇌ 1,3-Bisphospho-D-glycerate + ADP  (cytosol)
   Genes: dsd:GD606_04755 or mhos:CXR34_11485

9. 1.2.1.13-RXN, EC 1.2.1.59
   NADP + Phosphate + Glyceraldehyde3-phosphate ⇌ NADPH + H+ + 1,3-Bisphospho-D-glycerate  (cytosol)
   Genes: moy:CVS54_03751

10. ALCOHOL-DEHYDROG-RXN, EC 1.1.1.1, 1.1.1.71
   Ethanol + NAD ⇌ Acetaldehyde + NADH + H+  (cytosol)
   Genes: bul:BW21_1944 or mhos:CXR34_11950 or bde:BDP_1109 or ncl:C5F47_08205 or mhos:CXR34_07200 or btk:BT9727_0165 or lca:LSEI_2787 or mts:MTES_1651

11. Aldehyde Dehydrogenase, Putative / Antiquitin, Putative, EC 1.2.1.3, 1.2.1.4, 1.2.1.5
   H2O + NADP + Acetaldehyde ⇌ NADPH + Acetate + 2 H+  (cytosol)
   Genes: rfa:A3L23_01358 or mhos:CXR34_00105

12. Acetyl-Coa Synthetase, EC 6.2.1.1
   ATP + CoA + Acetate → PPi + AMP + Acetyl-CoA + H+  (cytosol)
   Genes: thc:TCCBUS3UF1_8380 or mip:AXH82_06000 or mhos:CXR34_05335 or rch:RUM_09930 or azz:DEW08_02685

13. DIHYDLIPACETRANS-RXN, EC 2.3.1.12
   Dihydrolipoamide + Acetyl-CoA ⇌ CoA + S-Acetyldihydrolipoamide  (cytosol)
   Genes: mhos:CXR34_11260 or mhos:CXR34_01535

14. 2-(alpha-Hydroxyethyl)thiamine diphosphate:lipoamide, EC 1.2.4.1
   Lipoamide + 2-Hydroxyethyl-ThPP ⇌ TPP + S-Acetyldihydrolipoamide  (cytosol)
   Genes: mhos:CXR34_01530 or mhos:CXR34_11265 or mhos:CXR34_11270 or mhos:CXR34_10265 or mhos:CXR34_01525

15. pyruvate dehydrogenase E1 component alpha subunit, EC 1.2.4.1, 2.2.1.6, 4.1.1.1
   Pyruvate + TPP + H+ → 2-Hydroxyethyl-ThPP + CO2  (cytosol)
   Genes: mhos:CXR34_01530 or mhos:CXR34_11265 or mhos:CXR34_05940 or mhos:CXR34_11270 or mhos:CXR34_14325 or mhos:CXR34_10265 or mhos:CXR34_01525 or mhos:CXR34_09205 or mhos:CXR34_09200

16. Enzyme N6-(Dihydrolipoyl)Lysine:Nad+ Oxidoreductase; Dihydrolipoyl Dehydrogenase, EC 1.8.1.4
   Dihydrolipoamide-E + NAD ⇌ Enzyme N6-(lipoyl)lysine + NADH + H+  (cytosol)
   Genes: mhos:CXR34_11890 or nbr:O3I_019205 or pgm:PGRAT_22890 or aqd:D1816_25410 or mhos:CXR34_10440

17. 2-Phospho-D-glycerate 2,3-phosphomutase, EC 5.4.2.1, 5.4.2.11, 5.4.2.12
   3-Phosphoglycerate ⇌ 2-Phospho-D-glycerate  (cytosol)
   Genes: mhos:CXR34_11240 or pbd:PBOR_06230 or mhos:CXR34_05545 or mprt:ET475_12830

18. 14-3-2-protein, EC 4.2.1.11
   2-Phospho-D-glycerate ⇌ H2O + Phosphoenolpyruvate  (cytosol)
   Genes: arx:ARZXY2_4352 or mhos:CXR34_07020

19. Gtp:Oxaloacetate Carboxy-Lyase (Adding Gtp;Phosphoenolpyruvate-Forming), EC 4.1.1.32
   Oxaloacetate + GTP ⇌ CO2 + GDP + Phosphoenolpyruvate  (cytosol)
   Genes: tbz:BK011_03200 or mhos:CXR34_14200

20. ATP:pyruvate 2-O-phosphotransferase, EC 2.7.1.40
   ADP + Phosphoenolpyruvate + H+ ⇌ ATP + Pyruvate  (cytosol)
   Genes: mhos:CXR34_11040

21. (S)-Lactate:NAD+ oxidoreductase, EC 1.1.1.27
   NAD + L-Lactate ⇌ NADH + Pyruvate + H+  (cytosol)
   Genes: mhos:CXR34_15935

22. Phosphoglucomutase, EC 5.4.2.2, 5.4.2.5
   Glucose-1-phosphate ⇌ D-glucose-6-phosphate  (cytosol)
   Genes: salx:SALLE_v1c03860 or mhos:CXR34_03100

23. Glucose-6-Phosphate Isomerase, EC 5.1.3.15, 5.3.1.9
   D-glucose-6-phosphate ⇌ beta-D-Glucose 6-phosphate  (cytosol)
   Genes: mhos:CXR34_03520 or srh:BAY15_0072 or mhos:CXR34_11450

24. Glucokinase, EC 2.7.1.1, 2.7.1.2
   beta-D-Glucose + ATP ⇌ beta-D-Glucose 6-phosphate + ADP + H+  (cytosol)
   Genes: aza:AZKH_2682 or mhos:CXR34_11830 or mhos:CXR34_14465 or mhos:CXR34_03210 or jsv:CNX70_12780 or myl:C3E77_01360 or art:Arth_0580

25. Glucose-6-Phosphate Isomerase, EC 5.3.1.9
   beta-D-Glucose 6-phosphate ⇌ D-fructose-6-phosphate  (cytosol)
   Genes: mhos:CXR34_03520 or mhos:CXR34_11450

26. Itp:Oxaloacetate Carboxy-Lyase (Adding Itp; Phosphoenolpyruvate-Forming), EC 4.1.1.32
   Oxaloacetate + ITP → CO2 + Phosphoenolpyruvate + IDP  (cytosol)
   Genes: tbz:BK011_03200 or mhos:CXR34_14200

27. Aldose 1-epimerase, EC 5.1.3.3
   D-Glucose ⇌ beta-D-Glucose  (cytosol)
   Genes: mhos:CXR34_03335

Genes: mhos:CXR34_01530, mhos:CXR34_11265, mhos:CXR34_05940, mhos:CXR34_11270, mhos:CXR34_14325, mhos:CXR34_10265, mhos:CXR34_01525, mhos:CXR34_09205, mhos:CXR34_09200, mhos:CXR34_11480, mprt:ET475_09055, aza:AZKH_2682, mhos:CXR34_11830, mhos:CXR34_14465, mhos:CXR34_03210, jsv:CNX70_12780, myl:C3E77_01360, art:Arth_0580, mhos:CXR34_11260, mhos:CXR34_01535, bul:BW21_1944, mhos:CXR34_11950, bde:BDP_1109, ncl:C5F47_08205, mhos:CXR34_07200, btk:BT9727_0165, lca:LSEI_2787, mts:MTES_1651, mhos:CXR34_11890, nbr:O3I_019205, pgm:PGRAT_22890, aqd:D1816_25410, mhos:CXR34_10440, rfa:A3L23_01358, mhos:CXR34_00105, mhos:CXR34_03520, srh:BAY15_0072, mhos:CXR34_11450, thc:TCCBUS3UF1_8380, mip:AXH82_06000, mhos:CXR34_05335, rch:RUM_09930, azz:DEW08_02685, mhos:CXR34_11240, pbd:PBOR_06230, mhos:CXR34_05545, mprt:ET475_12830, salx:SALLE_v1c03860, mhos:CXR34_03100, mhos:CXR34_07180, arx:ARZXY2_4352, mhos:CXR34_07020, tbz:BK011_03200, mhos:CXR34_14200, mhos:CXR34_11040, dsd:GD606_04755, mhos:CXR34_11485, mhos:CXR34_12775, mhos:CXR34_03335, mhos:CXR34_07175, moy:CVS54_03751, mhos:CXR34_11490, mhos:CXR34_15935